A KEGG organism pathway
Organism: Flavobacterium agricola (Prokaryotes > Bacteria > Bacteroidota > Flavobacterium)
The steps and any description are KEGG's general ones. This genome's genes are matched to them by orthology.
Only part of this genome's gene assignments is listed here.

## Reaction sequence 1
1. Propanoyl-CoA => (S)-Methylmalonyl-CoA. ATP + Propanoyl-CoA + HCO3- <=> ADP + Orthophosphate + (S)-Methylmalonyl-CoA (R01859, EC 6.4.1.3). Catalysed by propionyl-CoA carboxylase beta subunit: K5I29_07750.
2. (S)-Methylmalonyl-CoA <=> (R)-Methylmalonyl-CoA. (R)-Methylmalonyl-CoA <=> (S)-Methylmalonyl-CoA (R02765, EC 5.1.99.1). Catalysed by methylmalonyl-CoA/ethylmalonyl-CoA epimerase: mce (K5I29_09985).
3. (R)-Methylmalonyl-CoA <=> Succinyl-CoA (R00833, EC 5.4.99.2). Catalysed by methylmalonyl-CoA mutase: K5I29_06950, scpA (K5I29_06955).

## Further reactions
* (Z)-But-2-ene-1,2,3-tricarboxylate <=> (2S,3R)-3-Hydroxybutane-1,2,3-tricarboxylate. (2S,3R)-3-Hydroxybutane-1,2,3-tricarboxylate <=> (Z)-But-2-ene-1,2,3-tricarboxylate + H2O (R04425, EC 4.2.1.99). Catalysed by aconitate hydratase 2 / 2-methylisocitrate dehydratase: K5I29_00235.
* Propanoyl-CoA <=> Propionyladenylate. Propionyladenylate + CoA <=> AMP + Propanoyl-CoA (R00926, EC 6.2.1.1). Catalysed by acetyl-CoA synthetase: acs (K5I29_03955).
* Propionyladenylate <=> Propanoate. ATP + Propanoate <=> Diphosphate + Propionyladenylate (R01354, EC 6.2.1.1). Catalysed by acetyl-CoA synthetase: acs.
* Enzyme N6-(dihydrolipoyl)lysine => Enzyme N6-(lipoyl)lysine. Enzyme N6-(dihydrolipoyl)lysine + NAD+ <=> Enzyme N6-(lipoyl)lysine + NADH + H+ (R07618, EC 1.8.1.4). Catalysed by dihydrolipoyl dehydrogenase: lpdA (K5I29_02090), lpdA (K5I29_02805).
* Acetyl-CoA => Malonyl-CoA. ATP + Acetyl-CoA + HCO3- <=> ADP + Orthophosphate + Malonyl-CoA (R00742, EC 6.4.1.2). Catalysed by acetyl-CoA carboxylase, biotin carboxylase subunit: K5I29_07745, accC (K5I29_12170); acetyl-CoA carboxylase carboxyl transferase subunit alpha: K5I29_07775; acetyl-CoA carboxylase carboxyl transferase subunit beta: accD (K5I29_13045); acetyl-CoA carboxylase biotin carboxyl carrier protein: accB (K5I29_12165).
* Succinate <=> Succinyl-CoA. ATP + Succinate + CoA <=> ADP + Orthophosphate + Succinyl-CoA (R00405, EC 6.2.1.5). Catalysed by succinyl-CoA synthetase alpha subunit: sucD (K5I29_03675); succinyl-CoA synthetase beta subunit: sucC (K5I29_05680).
* Glycerone phosphate => Methylglyoxal. Glycerone phosphate <=> Methylglyoxal + Orthophosphate (R01016, EC 4.2.3.3). Catalysed by methylglyoxal synthase: K5I29_03835.

The pathway described above: Propanoate metabolism - Flavobacterium agricola
KEGG pathway fag00640
Class: Metabolism > Carbohydrate metabolism
